KBase model GCF_000015265.1: Pyruvate metabolism
Organism: Nocardioides sp. JS614
8 reactions and 10 genes.
The model file names no subsystems; reactions are grouped by the subsystem or pathway that their identifiers have in BiGG, VMH, KEGG or MetaCyc, so a group may be only a fragment of its pathway.

- H2O + NAD + L-Lactaldehyde <=> NADH + 2 H+ + L-Lactate in the cytosol. (S)-lactaldehyde:NAD+ oxidoreductase (EC 1.2.1.-, 1.2.1.21, 1.2.1.22), encoded by NOCA_RS07060.
- 2 Cytochrome c3+ + L-Lactate <=> Pyruvate + 2 H+ + 2 Cytochrome c2+ in the cytosol. (S)-Lactate:ferricytochrome-c 2-oxidoreductase (EC 1.1.2.3), encoded by NOCA_RS02815 and NOCA_RS11445.
- H2O + ATP + Pyruvate => Phosphate + AMP + Phosphoenolpyruvate + 3 H+ in the cytosol. ATP:pyruvate,water phosphotransferase (EC 2.7.9.2), encoded by NOCA_RS07410.
- ATP + Phosphate + Pyruvate <=> PPi + AMP + Phosphoenolpyruvate + 2 H+ in the cytosol. ATP:pyruvate,phosphate phosphotransferase (EC 2.7.9.1), encoded by NOCA_RS06440.
- NAD + L-Malate => NADH + CO2 + Pyruvate in the cytosol. (S)-malate:NAD+ oxidoreductase (decarboxylating) (EC 1.1.1.38, 1.1.1.39), encoded by NOCA_RS10155.
- H2O + Acetylphosphate => Phosphate + Acetate + H+ in the cytosol. Acetyl phosphate phosphohydrolase (EC 3.6.1.7), encoded by NOCA_RS23440.
- NADP + L-Malate => NADPH + CO2 + Pyruvate in the cytosol. (S)-Malate:NADP+ oxidoreductase(oxaloacetate-decarboxylating) (EC 1.1.1.40), encoded by NOCA_RS01960 and NOCA_RS11745.
- H2O + (R)-S-Lactoylglutathione => GSH + H+ + D-Lactate in the cytosol. (R)-S-Lactoylglutathione hydrolase (EC 3.1.2.6), encoded by NOCA_RS13610.